L-lysine degradation via saccharopine pathway in Merops nubicus

Class: Amino-acid degradation. Proteins placed by automatic annotation (unreviewed entries).

Other members. Genes: N331_05518 (A0A091RBC4)
